Pathway: Glycolysis / Gluconeogenesis - Halomonas halophila
KEGG pathway hhao00010
Organism: Halomonas halophila (Prokaryotes > Bacteria > other Gammaproteobacteria > Halomonas)
The steps and any description are KEGG's general ones. This genome's genes are matched to them by orthology.
Class: Metabolism > Carbohydrate metabolism

Glycolysis is the process of converting glucose into pyruvate and generating small amounts of ATP (energy) and NADH (reducing power). It is a central pathway that produces important precursor metabolites: six-carbon compounds of glucose-6P and fructose-6P and three-carbon compounds of glycerone-P, glyceraldehyde-3P, glycerate-3P, phosphoenolpyruvate, and pyruvate. Acetyl-CoA, another important precursor metabolite, is produced by oxidative decarboxylation of pyruvate. When the enzyme genes of this pathway are examined in completely sequenced genomes, the reaction steps of three-carbon compounds from glycerone-P to pyruvate form a conserved core module, which is found in almost all organisms and which sometimes contains operon structures in bacterial genomes. Gluconeogenesis is a synthesis pathway of glucose from noncarbohydrate precursors. It is essentially a reversal of glycolysis with minor variations of alternative paths.

[Glycolysis (Embden-Meyerhof pathway), glucose => pyruvate (module M00001, complete in this genome)]
Step 1: alpha-D-Glucose => alpha-D-Glucose 6-phosphate. ATP + alpha-D-Glucose <=> ADP + alpha-D-Glucose 6-phosphate (R01786, EC 2.7.1.2). Catalysed by glucokinase: glk (QWG60_03670).
Step 2: alpha-D-Glucose 6-phosphate <=> D-Fructose 6-phosphate (R13199, EC 5.3.1.9). Catalysed by glucose-6-phosphate isomerase: pgi (QWG60_04105), pgi (QWG60_15885).
Step 3: D-Fructose 6-phosphate => D-Fructose 1,6-bisphosphate. ATP + D-Fructose 6-phosphate <=> ADP + D-Fructose 1,6-bisphosphate (R00756, EC 2.7.1.11). Catalysed by ATP-dependent phosphofructokinase / diphosphate-dependent phosphofructokinase: QWG60_06855.
Step 4: D-Fructose 1,6-bisphosphate <=> Glycerone phosphate + D-Glyceraldehyde 3-phosphate (R01068, EC 4.1.2.13). Catalysed by fructose-bisphosphate aldolase, class II: fba (QWG60_01200); fructose-bisphosphate aldolase, class I: QWG60_01225.
Step 5: Glycerone phosphate <=> D-Glyceraldehyde 3-phosphate. D-Glyceraldehyde 3-phosphate <=> Glycerone phosphate (R01015, EC 5.3.1.1). Catalysed by triosephosphate isomerase (TIM): tpiA (QWG60_15730).
Step 6: D-Glyceraldehyde 3-phosphate <=> 3-Phospho-D-glyceroyl phosphate. D-Glyceraldehyde 3-phosphate + Orthophosphate + NAD+ <=> 3-Phospho-D-glyceroyl phosphate + NADH + H+ (R01061, EC 1.2.1.12). Catalysed by glyceraldehyde 3-phosphate dehydrogenase (phosphorylating): QWG60_07070, gap (QWG60_15870).
Step 7: 3-Phospho-D-glyceroyl phosphate <=> 3-Phospho-D-glycerate. ATP + 3-Phospho-D-glycerate <=> ADP + 3-Phospho-D-glyceroyl phosphate (R01512, EC 2.7.2.3). Catalysed by phosphoglycerate kinase: QWG60_01205.
Step 8: 3-Phospho-D-glycerate <=> 2-Phospho-D-glycerate. 2-Phospho-D-glycerate <=> 3-Phospho-D-glycerate (R01518, EC 5.4.2.11, 5.4.2.12). Catalysed by 2,3-bisphosphoglycerate-dependent phosphoglycerate mutase: QWG60_15145; 2,3-bisphosphoglycerate-independent phosphoglycerate mutase: gpmI (QWG60_00185).
Step 9: 2-Phospho-D-glycerate <=> Phosphoenolpyruvate. 2-Phospho-D-glycerate <=> Phosphoenolpyruvate + H2O (R00658, EC 4.2.1.11). Catalysed by enolase 1/2/3: eno (QWG60_14200).
Step 10: Phosphoenolpyruvate => Pyruvate. ATP + Pyruvate <=> ADP + Phosphoenolpyruvate (R00200, EC 2.7.1.40). Catalysed by pyruvate kinase: pyk (QWG60_03170), pyk (QWG60_15875).

[Pyruvate oxidation, pyruvate => acetyl-CoA (module M00307, complete in this genome)]
Step 1: Pyruvate + Thiamin diphosphate => 2-(alpha-Hydroxyethyl)thiamine diphosphate. Pyruvate + Thiamin diphosphate <=> 2-(alpha-Hydroxyethyl)thiamine diphosphate + CO2 (R00014, EC 1.2.4.1). Catalysed by pyruvate dehydrogenase E1 component: aceE (QWG60_13545).
Step 2: 2-(alpha-Hydroxyethyl)thiamine diphosphate + Enzyme N6-(lipoyl)lysine <=> [Dihydrolipoyllysine-residue acetyltransferase] S-acetyldihydrolipoyllysine + Thiamin diphosphate (R03270, EC 1.2.4.1). Catalysed by pyruvate dehydrogenase E1 component: aceE.
Step 3: [Dihydrolipoyllysine-residue acetyltransferase] S-acetyldihydrolipoyllysine <=> Acetyl-CoA + Enzyme N6-(dihydrolipoyl)lysine. Acetyl-CoA + Enzyme N6-(dihydrolipoyl)lysine <=> CoA + [Dihydrolipoyllysine-residue acetyltransferase] S-acetyldihydrolipoyllysine (R02569, EC 2.3.1.12). Catalysed by pyruvate dehydrogenase E2 component (dihydrolipoyllysine-residue acetyltransferase): aceF (QWG60_13540).
* Alternative to steps 1-3: Pyruvate => Acetyl-CoA. Pyruvate + CoA + NAD+ <=> Acetyl-CoA + CO2 + NADH + H+ (R00209, EC 1.2.1.104). Catalysed by pyruvate dehydrogenase E1 component: aceE; dihydrolipoyl dehydrogenase: lpdA (QWG60_05995); pyruvate dehydrogenase E2 component (dihydrolipoyllysine-residue acetyltransferase): aceF.
Step 4: Enzyme N6-(dihydrolipoyl)lysine <=> Enzyme N6-(lipoyl)lysine. Enzyme N6-(dihydrolipoyl)lysine + NAD+ <=> Enzyme N6-(lipoyl)lysine + NADH + H+ (R07618, EC 1.8.1.4). Catalysed by dihydrolipoyl dehydrogenase: lpdA.

[Further reactions]
* Oxaloacetate => Phosphoenolpyruvate. ATP + Oxaloacetate <=> ADP + Phosphoenolpyruvate + CO2 (R00341, EC 4.1.1.49). Catalysed by phosphoenolpyruvate carboxykinase (ATP): QWG60_03935.
* alpha-D-Glucose <=> beta-D-Glucose (R01602, EC 5.1.3.3). Catalysed by aldose 1-epimerase: QWG60_05140.
* beta-D-Glucose => beta-D-Glucose 6-phosphate. ATP + beta-D-Glucose <=> ADP + beta-D-Glucose 6-phosphate (R01600, EC 2.7.1.2). Catalysed by glucokinase: glk.
* alpha-D-Glucose 6-phosphate <=> beta-D-Glucose 6-phosphate (R02739, EC 5.1.3.15, 5.3.1.9). Catalysed by glucose-6-phosphate 1-epimerase: QWG60_03665; glucose-6-phosphate isomerase: pgi.
* alpha-D-Glucose 6-phosphate <=> beta-D-Fructose 6-phosphate (R02740, EC 5.3.1.9). Catalysed by glucose-6-phosphate isomerase: pgi.
* D-Fructose 6-phosphate <=> D-Fructose 1,6-bisphosphate. Diphosphate + D-Fructose 6-phosphate <=> Orthophosphate + D-Fructose 1,6-bisphosphate (R00764, EC 2.7.1.90). Catalysed by ATP-dependent phosphofructokinase / diphosphate-dependent phosphofructokinase: QWG60_06855.
* Pyruvate <=> Phosphoenolpyruvate. ATP + Pyruvate + H2O <=> AMP + Phosphoenolpyruvate + Orthophosphate (R00199, EC 2.7.9.2). Catalysed by pyruvate, water dikinase: ppsA (QWG60_07645).
* Acetate => Acetyl-CoA. ATP + Acetate + CoA <=> AMP + Diphosphate + Acetyl-CoA (R00235, EC 6.2.1.1). Catalysed by acetyl-CoA synthetase: QWG60_06700, acs (QWG60_13500).
* Acetaldehyde <=> Acetate. Acetaldehyde + NAD+ + H2O <=> Acetate + NADH + H+ (R00710, EC 1.2.1.3). Catalysed by alcohol / (R,R)-butanediol / aldehyde dehydrogenase: QWG60_05550.
* Acetaldehyde <=> Acetate. Acetaldehyde + NADP+ + H2O <=> Acetate + NADPH + H+ (R00711, EC 1.2.1.-). Catalysed by aldehyde dehydrogenase: QWG60_03300.
* Ethanol <=> Acetaldehyde. Ethanol + NADP+ <=> Acetaldehyde + NADPH + H+ (R00746, EC 1.1.1.2). Catalysed by alcohol dehydrogenase (NADP+): QWG60_09955.
* Ethanol <=> Acetaldehyde. Ethanol + NAD+ <=> Acetaldehyde + NADH + H+ (R00754, EC 1.1.1.1). Catalysed by S-(hydroxymethyl)glutathione dehydrogenase / alcohol dehydrogenase: QWG60_13020; alcohol dehydrogenase, propanol-preferring: adhP (QWG60_03305), QWG60_11950; alcohol / (R,R)-butanediol / aldehyde dehydrogenase: QWG60_05550.
* D-Glucose 1-phosphate <=> alpha-D-Glucose 6-phosphate (R00959, EC 5.4.2.2). Catalysed by phosphoglucomutase: pgm (QWG60_09175); phosphomannomutase / phosphoglucomutase: QWG60_14605.

[Compounds on the reference map, across all species]
Pyruvate; Acetyl-CoA; D-Glucose; Acetate; Oxaloacetate; Thiamin diphosphate; Phosphoenolpyruvate; Acetaldehyde; D-Fructose 6-phosphate; D-Glucose 1-phosphate; Glycerone phosphate; D-Glyceraldehyde 3-phosphate; (S)-Lactate; 3-Phospho-D-glycerate; beta-D-Glucose; 3-Phospho-D-glyceroyl phosphate; alpha-D-Glucose; D-Fructose 1,6-bisphosphate; Ethanol; 2-Phospho-D-glycerate; alpha-D-Glucose 6-phosphate; 2,3-Bisphospho-D-glycerate; beta-D-Glucose 6-phosphate; Salicin; 2-(alpha-Hydroxyethyl)thiamine diphosphate; Arbutin; Arbutin 6-phosphate; Salicin 6-phosphate; Enzyme N6-(lipoyl)lysine; Enzyme N6-(dihydrolipoyl)lysine; [Dihydrolipoyllysine-residue acetyltransferase] S-acetyldihydrolipoyllysine

[Modules complete in this genome]
* Glycolysis, core module involving three-carbon compounds (M00002)
* Glycolysis (Embden-Meyerhof pathway), glucose => pyruvate (M00001)
* Pyruvate oxidation, pyruvate => acetyl-CoA (M00307)

[Related pathways]
* Citrate cycle (TCA cycle); Pentose phosphate pathway; Starch and sucrose metabolism; Pyruvate metabolism; Propanoate metabolism; Carbon fixation by Calvin cycle
